FAD biosynthesis in Modicisalibacter muralis

Class: Cofactor biosynthesis. Proteins placed by automatic annotation (unreviewed entries).

Sub-pathway: FAD from FMN
Step 1 of 1: FAD synthase (EC 2.7.7.2); riboflavin kinase (EC 2.7.1.26). Genes: SAMN05661010_03397 (A0A1G9QM46)
  FMN + ATP + H(+) = FAD + diphosphate [RHEA:17237]
  riboflavin + ATP = FMN + ADP + H(+) [RHEA:14357]
